A KEGG organism pathway
Organism: Aliarcobacter lanthieri (Prokaryotes > Bacteria > Campylobacterota > Aliarcobacter)
Derived from the reference map by orthology, which does not show that the pathway is active here.

## Genes
  mfd (ALANTH_0462): transcription-repair coupling factor [K03723; EC 5.6.2.4]
  uvrA (ALANTH_1525): UvrABC nucleotide excision repair complex, subunit UvrA [K03701]
  uvrB (ALANTH_0643): UvrABC nucleotide excision repair complex, subunit UvrB [K03702]
  uvrC (ALANTH_0784): UvrABC nucleotide excision repair complex, subunit UvrC [K03703]
  ALANTH_0285: putative helicase, UvrD/REP family [K03657; EC 5.6.2.4]
  rep (ALANTH_0578): ATP-dependent DNA helicase [K03657; EC 5.6.2.4]
  ALANTH_2021: UvrD/REP family helicase [K03657; EC 5.6.2.4]
  ligA (ALANTH_1077): DNA ligase, NAD-dependent [K01972; EC 6.5.1.2]

Name of this pathway: Nucleotide excision repair - Aliarcobacter lanthieri
KEGG pathway alan03420
Class: Genetic Information Processing > Replication and repair
